Pyrimidine biosynthesis in Pectobacterium parmentieri SCC3193

Genome GCF_000260925.1 (Gammaproteobacteria); 9 of 10 orthologous groups present.

- PyrB, Asparta (COG0540; Hte carbamoyltransferase, catalytic subunit): W5S_RS02160 (WP_012822205.1, 311 aa)
- PyrC, Dihydroorotase (COG0418; EC 3.5.2.3): W5S_RS13585 (WP_014700425.1, 347 aa)
  (S)-dihydroorotate + H2O = N-carbamoyl-L-aspartate + H(+)
- PyrD, Dihydroorotate dehydrogenase (COG0167; EC 1.3.5.2): W5S_RS09770 (WP_014699714.1, 336 aa)
  (S)-dihydroorotate + a quinone = orotate + a quinol
- PyrE, Orotate phosphoribosyltransferase (COG0461; EC 2.4.2.10): W5S_RS22070 (WP_014701967.1, 213 aa)
  orotidine 5'-phosphate + diphosphate = orotate + 5-phospho-alpha-D-ribose 1-diphosphate
- PyrF, Orotidine-5'-phosphate decarboxylase (COG0284; EC 4.1.1.23): W5S_RS12685 (WP_014700266.1, 247 aa)
  orotidine 5'-phosphate + H(+) = UMP + CO2
- Adk, Adenylate kinase (COG0563; EC 2.7.4.3): W5S_RS13870 (WP_014700481.1, 179 aa), W5S_RS15675 (WP_014700808.1, 214 aa)
  AMP + ATP = 2 ADP
- PyrH, Uridylate kinase (COG0528; EC 2.7.4.22): W5S_RS16300 (WP_005975910.1, 241 aa)
  UMP + ATP = UDP + ADP
- Ndk, Nucleoside diphosphate kinase (COG0105; EC 2.7.4.6): W5S_RS05735 (WP_014698955.1, 142 aa)
  (1) a ribonucleoside 5'-diphosphate + ATP = a ribonucleoside 5'-triphosphate + ADP. (2) a 2'-deoxyribonucleoside 5'-diphosphate + ATP = a 2'-deoxyribonucleoside 5'-triphosphate + ADP
- PyrG, CTP synthase (UTP-ammonia lyase) (COG0504; EC 6.3.4.2): W5S_RS17875 (WP_005974672.1, 545 aa)
  UTP + L-glutamine + ATP + H2O = CTP + L-glutamate + ADP + phosphate + 2 H(+)
Not found in this genome: AllB (COG0044)
